KBase model GCF_000012285.1: Valine, leucine and isoleucine biosynthesis
Organism: Sulfolobus acidocaldarius DSM 639
8 reactions and 6 genes.
The model file names no subsystems; reactions are grouped by the subsystem or pathway that their identifiers have in BiGG, VMH, KEGG or MetaCyc, so a group may be only a fragment of its pathway.

1. acetyl-CoA:3-methyl-2-oxobutanoate C-acetyltransferase (thioester-hydrolysing, carboxymethyl-forming) (rxn00902_c0), EC 2.3.3.13, 4.1.3.12
   H2O + Acetyl-CoA + 3-Methyl-2-oxobutanoate => CoA + H+ + 2-Isopropylmalate  (cytosol)
   Genes: SACI_RS04490

2. 2-Isopropylmalate hydro-lyase (rxn02789_c0), EC 4.2.1.33
   2-Isopropylmalate <=> H2O + 2-Isopropylmaleate  (cytosol)
   Genes: SACI_RS01230 or SACI_RS01235 or (SACI_RS01235 and SACI_RS01230)

3. 3-Isopropylmalate hydro-lyase (rxn02811_c0), EC 4.2.1.33
   3-Isopropylmalate <=> H2O + 2-Isopropylmaleate  (cytosol)
   Genes: SACI_RS01230 or SACI_RS01235 or (SACI_RS01235 and SACI_RS01230)

4. (S)-2-Aceto-2-hydroxybutanoate:NADP+ oxidoreductase (isomerizing) (rxn03436_c0), EC 1.1.1.86, 5.4.99.3
   2-Aceto-2-hydroxybutanoate <=> (R)-3-Hydroxy-3-methyl-2-oxopentanoate  (cytosol)
   Genes: ilvC [SACI_RS07430]

5. (R)-2,3-Dihydroxy-3-methylpentanoate:NADP+ oxidoreductase (isomerizing) (rxn03435_c0), EC 1.1.1.86
   NADP + 2,3-Dihydroxy-3-methylvalerate <=> NADPH + H+ + (R)-3-Hydroxy-3-methyl-2-oxopentanoate  (cytosol)
   Genes: ilvC [SACI_RS07430]

6. 3-Isopropylmalate:NAD+ oxidoreductase (rxn03062_c0), EC 1.1.1.85
   NAD + 3-Isopropylmalate <=> NADH + H+ + 2-isopropyl-3-oxosuccinate  (cytosol)
   Genes: SACI_RS02850

7. (R)-2,3-Dihydroxy-3-methylpentanoate hydro-lyase (rxn03437_c0), EC 4.2.1.9
   2,3-Dihydroxy-3-methylvalerate => H2O + 3MOP  (cytosol)
   Genes: ilvD [SACI_RS08190]

8. (R)-2,3-Dihydroxy-3-methylbutanoate:NADP+ oxidoreductase (isomerizing) (rxn03068_c0), EC 1.1.1.86
   NADP + 2,3-Dihydroxy-isovalerate <=> NADPH + H+ + 2-Oxo-3-hydroxyisovalerate  (cytosol)
   Genes: ilvC [SACI_RS07430]